Pathway: ErbB signaling pathway - Panthera uncia (snow leopard)
KEGG pathway puc04012
Organism: Panthera uncia (snow leopard) (Eukaryotes > Animals > Mammals > Carnivora)
Projected from a reference pathway through KEGG orthologs, so not all of it need apply to this organism.
Class: Environmental Information Processing > Signal transduction

Interactions and regulation (reference wiring, genes placed by orthology)
* Key: -> activation, -| inhibition, => induced expression, =| repressed expression, --- binding, -+- dissociation, ..> indirect effect, -/- lost interaction, ... state change.
* EGF -> EGFR
* EGFR -> PLCG1/PLCG2; STAT5B/125926570 [STAT5A]; CRKL/CRK; SHC1 group (SHC1, SHC2, SHC3, SHC4) (phosphorylation)
* EGFR -> SRC; GRB2
* PLCG1/PLCG2 is linked to CAMK2D group (CAMK2D, CAMK2B, CAMK2G, CAMK2A) via D-myo-Inositol 1,4,5-trisphosphate
* PLCG1/PLCG2 is linked to PRKCA/PRKCB/PRKCG via Diacylglycerol
* SRC -> PTK2 (phosphorylation)
* CRKL/CRK -> ABL1/ABL2
* SHC1 group -> GRB2
* GRB2 -> SOS2/125917913 [SOS]/125917917 [SOS]
* SOS2/125917913 [SOS]/125917917 [SOS] -> HRAS/KRAS/NRAS
* HRAS/KRAS/NRAS -> BRAF/RAF1/ARAF
* BRAF/RAF1/ARAF -> MAP2K1/125918032 [MAP2K2]/125918034 [MAP2K2] (phosphorylation)
* MAP2K1/125918032 [MAP2K2]/125918034 [MAP2K2] -> MAPK1/MAPK3 (phosphorylation)
* MAPK1/MAPK3 -> MYC; ELK1 (phosphorylation)
* GRB2 -> GAB1
* GAB1 -> PIK3CD group (PIK3CD, PIK3CB, PIK3CA, PIK3R3, PIK3R2, PIK3R1)
* PIK3CD group is linked to AKT1/AKT2/AKT3 via Phosphatidylinositol-3,4,5-trisphosphate
* AKT1/AKT2/AKT3 -> MTOR (phosphorylation)
* AKT1/AKT2/AKT3 -| BAD; GSK3B; CDKN1B; CDKN1A (phosphorylation)
* MTOR -> RPS6KB1/RPS6KB2 (phosphorylation)
* MTOR -| EIF4EBP1 (phosphorylation)
* EGFR -> PLCG1/PLCG2; CBL/CBLB; STAT5B/125926570 [STAT5A]; CRKL/CRK (phosphorylation)
* EGFR -> SRC; GRB2
* EGFR ..> NCK1/NCK2
* NCK1/NCK2 -> PAK1 group (PAK1, PAK2, PAK3, PAK4, PAK5, PAK6)
* PAK1 group ..> MAP2K4/MAP2K7
* MAP2K4/MAP2K7 -> MAPK8 group (MAPK8, MAPK9, 125916877 [JNK], 125917114 [JNK]) (phosphorylation)
* MAPK8 group -> JUN; ELK1 (phosphorylation)
* TGFA -> EGFR
* AREG -> EGFR
* BTC -> EGFR; ERBB4
* ERBB4 -> SHC1 group (phosphorylation)
* ERBB4 -> GRB2; PIK3CD group
* ERBB4 -> STAT5B/125926570 [STAT5A] (phosphorylation)
* HBEGF -> EGFR; ERBB4
* EREG -> EGFR; ERBB4
* ERBB2 -> SHC1 group (phosphorylation)
* ERBB2 -> GRB2
* NRG1 -> ERBB3; ERBB4
* ERBB3 -> PIK3CD group
* the complex of ERBB3 + ERBB2 -> SHC1 group (phosphorylation)
* the complex of ERBB3 + ERBB2 -> GRB2
* NRG4 -> ERBB4
* the complex of ERBB4 + ERBB2 -> SHC1 group (phosphorylation)
* the complex of ERBB4 + ERBB2 -> GRB2; PIK3CD group

Genes
* PIK3CD (125913143): LOW QUALITY PROTEIN: phosphatidylinositol 4,5-bisphosphate 3-kinase catalytic subunit delta isoform [K00922; EC 2.7.1.153]
* PIK3CB (125921289): phosphatidylinositol 4,5-bisphosphate 3-kinase catalytic subunit beta isoform isoform X1 [K00922; EC 2.7.1.153]
* PIK3CA (125921850): phosphatidylinositol 4,5-bisphosphate 3-kinase catalytic subunit alpha isoform [K00922; EC 2.7.1.153]
* PLCG1 (125936595): 1-phosphatidylinositol 4,5-bisphosphate phosphodiesterase gamma-1 isoform X1 [K01116; EC 3.1.4.11]
* BAD (125931741): Bcl-2-antagonist of cell death [K02158]
* PIK3R3 (125913493): phosphatidylinositol 3-kinase regulatory subunit gamma isoform X1 [K02649]
* PIK3R2 (125929237): phosphatidylinositol 3-kinase regulatory subunit beta isoform X1 [K02649]
* PIK3R1 (125935698): phosphatidylinositol 3-kinase regulatory subunit alpha isoform X1 [K02649]
* PRKCA (125927372): protein kinase C alpha type [K02677; EC 2.7.11.13]
* HRAS (125937753): GTPase HRas isoform X1 [K02833]
* GSK3B (125921776): glycogen synthase kinase-3 beta isoform X1 [K03083; EC 2.7.11.26]
* SOS2 (125909520): son of sevenless [K03099]
* 125917913: son of sevenless [K03099]
* 125917917: son of sevenless [K03099]
* EGF (125923024): pro-epidermal growth factor isoform X1 [K04357]
* EGFR (125929783): epidermal growth factor receptor [K04361; EC 2.7.10.1]
* GRB2 (125926370): growth factor receptor-bound protein 2 [K04364]
* BRAF (125930477): serine/threonine-protein kinase B-raf [K04365; EC 2.7.11.1]
* RAF1 (125930728): RAF proto-oncogene serine/threonine-protein kinase isoform X1 [K04366; EC 2.7.11.1]
* MAP2K1 (125910082): dual specificity mitogen-activated protein kinase kinase 1 [K04368; EC 2.7.12.2]
* 125918032: dual specificity mitogen-activated protein kinase kinase 2 [K04369; EC 2.7.12.2]
* 125918034: dual specificity mitogen-activated protein kinase kinase 2 [K04369; EC 2.7.12.2]
* MAPK1 (125914884): mitogen-activated protein kinase 1 isoform X1 [K04371; EC 2.7.11.24]
* MAPK3 (125928028): mitogen-activated protein kinase 3 isoform X1 [K04371; EC 2.7.11.24]
* ELK1 (125931642): ETS domain-containing protein Elk-1 [K04375]
* MYC (125924410): myc proto-oncogene protein [K04377]
* PAK1 (125937841): serine/threonine-protein kinase PAK 1 [K04409; EC 2.7.11.1]
* PAK2 (125921804): serine/threonine-protein kinase PAK 2 [K04410; EC 2.7.11.1]
* MAP2K4 (125927589): dual specificity mitogen-activated protein kinase kinase 4 isoform X1 [K04430; EC 2.7.12.2]
* MAP2K7 (125928966): dual specificity mitogen-activated protein kinase kinase 7 isoform X1 [K04431; EC 2.7.12.2]
* CRKL (125914468): C-crk adapter molecule crk [K04438]
* CRK (125926856): C-crk adapter molecule crk [K04438]
* 125916877: mitogen-activated protein kinase 10-like [K04440; EC 2.7.11.24]
* 125917114: mitogen-activated protein kinase 10 [K04440; EC 2.7.11.24]
* MAPK8 (125933328): mitogen-activated protein kinase 8 isoform X1 [K04440; EC 2.7.11.24]
* MAPK9 (125935352): mitogen-activated protein kinase 9 isoform X1 [K04440; EC 2.7.11.24]
* JUN (125912547): transcription factor Jun [K04448]
* AKT1 (125909102): RAC-alpha serine/threonine-protein kinase [K04456; EC 2.7.11.1]
* AKT2 (125915806): RAC-beta serine/threonine-protein kinase isoform X1 [K04456; EC 2.7.11.1]
* AKT3 (125925091): RAC-gamma serine/threonine-protein kinase isoform X1 [K04456; EC 2.7.11.1]
* CAMK2D (125923042): calcium/calmodulin-dependent protein kinase type II subunit delta isoform X1 [K04515; EC 2.7.11.17]
* CAMK2B (125929736): calcium/calmodulin-dependent protein kinase type II subunit beta isoform X1 [K04515; EC 2.7.11.17]
* CAMK2G (125933297): calcium/calmodulin-dependent protein kinase type II subunit gamma isoform X1 [K04515; EC 2.7.11.17]
* CAMK2A (125934558): calcium/calmodulin-dependent protein kinase type II subunit alpha isoform X1 [K04515; EC 2.7.11.17]
* RPS6KB1 (125926762): ribosomal protein S6 kinase beta-1 isoform X1 [K04688; EC 2.7.11.1]
* RPS6KB2 (125930574): ribosomal protein S6 kinase beta-2 isoform X1 [K04688; EC 2.7.11.1]
* CBL (125908921): E3 ubiquitin-protein ligase CBL isoform X1 [K04707; EC 2.3.2.27]
* ERBB2 (125926482): receptor tyrosine-protein kinase erbB-2 [K05083; EC 2.7.10.1]
* ERBB3 (125919219): receptor tyrosine-protein kinase erbB-3 [K05084; EC 2.7.10.1]
* ERBB4 (125911361): receptor tyrosine-protein kinase erbB-4 [K05085; EC 2.7.10.1]
* NRG1 (125923383): pro-neuregulin-1, membrane-bound isoform isoform X1 [K05455]
* NRG4 (125910185): pro-neuregulin-4, membrane-bound isoform [K05458]
* SRC (125936631): proto-oncogene tyrosine-protein kinase Src [K05704; EC 2.7.10.2]
* PTK2 (125924709): focal adhesion kinase 1 isoform X1 [K05725; EC 2.7.10.2]
* PAK3 (125931907): serine/threonine-protein kinase PAK 3 [K05733; EC 2.7.11.1]
* PAK4 (125915456): serine/threonine-protein kinase PAK 4 isoform X1 [K05734; EC 2.7.11.1]
* PAK6 (125909855): serine/threonine-protein kinase PAK 6 [K05735; EC 2.7.11.1]
* PAK5 (125935986): serine/threonine-protein kinase PAK 5 [K05736; EC 2.7.11.1]
* PLCG2 (125916347): 1-phosphatidylinositol 4,5-bisphosphate phosphodiesterase gamma-2 isoform X1 [K05859; EC 3.1.4.11]
* SHC1 (125925730): SHC-transforming protein 1 [K06279]
* ABL1 (125922598): tyrosine-protein kinase ABL1 [K06619; EC 2.7.10.2]
* CDKN1B (125918841): cyclin-dependent kinase inhibitor 1B [K06624]
* CDKN1A (125938307): cyclin-dependent kinase inhibitor 1A [K06625]
* MTOR (125913121): serine/threonine-protein kinase mTOR [K07203; EC 2.7.11.1]
* EIF4EBP1 (125923271): eukaryotic translation initiation factor 4E binding protein 1 [K07205]
* NCK1 (125921305): NCK adaptor protein 1 [K07365]
* KRAS (125918906): GTPase KRas isoform X1 [K07827]
* NRAS (125912218): GTPase NRas [K07828]
* HBEGF (125935582): proheparin-binding EGF-like growth factor [K08523]
* TGFA (125937079): protransforming growth factor alpha [K08774]
* ARAF (125931647): serine/threonine-protein kinase A-Raf [K08845; EC 2.7.11.1]
* ABL2 (125925194): tyrosine-protein kinase ABL2 isoform X1 [K08887; EC 2.7.10.2]
* GAB1 (125923729): GRB2-associated-binding protein 1 [K09593]
* AREG (125922818): amphiregulin isoform X1 [K09782]
* BTC (125922829): betacellulin [K09783]
* EREG (125922819): proepiregulin [K09784]
* 125926570: LOW QUALITY PROTEIN: signal transducer and activator of transcription 5A-like [K11223]
* STAT5B (125926542): signal transducer and activator of transcription 5B isoform X1 [K11224]
* SHC2 (125928763): SHC-transforming protein 2 [K17447]
* SHC3 (125929330): SHC-transforming protein 3 [K17448]
* SHC4 (125909988): SHC-transforming protein 4 [K17449]
* PRKCB (125927972): protein kinase C beta type isoform X1 [K19662; EC 2.7.11.13]
* PRKCG (125915497): protein kinase C gamma type isoform X1 [K19663; EC 2.7.11.13]
* NCK2 (125936885): NCK adaptor protein 2 [K19862]
* CBLB (125920912): E3 ubiquitin-protein ligase CBL-B isoform X1 [K22517; EC 2.3.2.27]
